CTP biosynthesis via de novo pathway in Bradyrhizobium sacchari

Class: Pyrimidine metabolism. Proteins placed by automatic annotation (unreviewed entries).

Sub-pathway: UDP from UMP (UMPK route)
Step 1 of 1: UMP kinase (EC 2.7.4.22). Genes: pyrH (FBZ95_103911, A0A560K7T2)
  UMP + ATP = UDP + ADP [RHEA:24400]

Sub-pathway: CTP from UDP
Step 2 of 2: CTP synthase (glutamine hydrolyzing) (EC 6.3.4.2). Genes: pyrG (FBZ95_103955, A0A560K6Y4)
  UTP + L-glutamine + ATP + H2O = CTP + L-glutamate + ADP + phosphate + 2 H(+) [RHEA:26426]
  L-glutamine + H2O = L-glutamate + NH4(+) [RHEA:15889]
  UTP + NH4(+) + ATP = CTP + ADP + phosphate + 2 H(+) [RHEA:16597]
